Organism: Gossypium hirsutum
Source: MapMan bin assignment (PLAZA 5.0)

Genes assigned to this bin (2):
- Gohir.A10G158500
- Gohir.D10G110100

MapMan bin: RNA processing > organelle machinery > RNA modification > C-to-U RNA editing > PPR-type RNA editing factor activities > RNA editing factor (SLG1)
Identifier: 16.11.3.3.4.31
Parent bin: RNA processing > organelle machinery > RNA modification > C-to-U RNA editing > PPR-type RNA editing factor activities
